RNA biosynthesis > transcriptional regulation > transcription factor (TUB)
Asparagus officinalis, MapMan bin assignment (PLAZA 5.0)

Identifier: 15.5.21
Parent bin: RNA biosynthesis > transcriptional regulation

Genes assigned to this bin (12):
- evm.TU.AsparagusV1_01.1575.V1.1
- evm.TU.AsparagusV1_01.2703.V1.1
- evm.TU.AsparagusV1_04.389.V1.1
- evm.TU.AsparagusV1_05.1083.V1.1
- evm.TU.AsparagusV1_05.110.V1.1
- evm.TU.AsparagusV1_05.1861.V1.1
- evm.TU.AsparagusV1_05.3431.V1.1
- evm.TU.AsparagusV1_07.1498.V1.1
- evm.TU.AsparagusV1_07.2458.V1.1
- evm.TU.AsparagusV1_08.704.V1.1
- evm.TU.AsparagusV1_09.161.V1.1
- evm.TU.AsparagusV1_Unassigned.474.V1.1
